Siroheme biosynthesis in Oceanisphaera avium

Class: Porphyrin-containing compound metabolism. Proteins placed by automatic annotation (unreviewed entries).

Sub-pathway: precorrin-2 from uroporphyrinogen III
Step 1 of 1: uroporphyrinogen-III C-methyltransferase (EC 2.1.1.107); precorrin-2 dehydrogenase (EC 1.3.1.76); sirohydrochlorin ferrochelatase (EC 4.99.1.4). Genes: cysG (CBP12_08945, A0A1Y0CY66)
  uroporphyrinogen III + 2 S-adenosyl-L-methionine = precorrin-2 + 2 S-adenosyl-L-homocysteine + H(+) [RHEA:32459]
  precorrin-2 + NAD(+) = sirohydrochlorin + NADH + 2 H(+) [RHEA:15613]
  siroheme + 2 H(+) = sirohydrochlorin + Fe(2+) [RHEA:24360]
